Organism: Photobacterium carnosum. Proteins placed by automatic annotation (unreviewed entries).

Member: aconitate hydratase (EC 4.2.1.3); 2-methylisocitrate dehydratase (EC 4.2.1.99). Genes: acnB (CIK00_09010, A0A2N4UTD7)
  citrate = D-threo-isocitrate [RHEA:10336]
  (2S,3R)-3-hydroxybutane-1,2,3-tricarboxylate = 2-methyl-cis-aconitate + H2O [RHEA:17941]

Pathway: propanoate degradation (organic acid metabolism) in Photobacterium carnosum.
